Pathway: Drug metabolism - cytochrome P450 - Zeus faber (John dory)
KEGG pathway zfa00982
Organism: Zeus faber (John dory) (Eukaryotes > Animals > Fishes > Zeiformes)
Genes are placed on KEGG's reference pathway by orthology. The organism may not use every step.
Only part of this genome's gene assignments is listed here.
Class: Metabolism > Xenobiotics biodegradation and metabolism

Reactions
- Aldophosphamide => 4-Glutathionyl cyclophosphamide. Aldophosphamide + Glutathione <=> 4-Glutathionyl cyclophosphamide + H2O (R08280, EC 2.5.1.18). Catalysed by glutathione S-transferase kappa 1: LOC307234093 (307234093).
